Pathway: Other types of O-glycan biosynthesis - Neophocaena asiaeorientalis asiaeorientalis (Yangtze finless porpoise)
KEGG pathway nasi00514
Organism: Neophocaena asiaeorientalis asiaeorientalis (Yangtze finless porpoise) (Eukaryotes > Animals > Mammals > Artiodactyla)
Derived from the reference map by orthology, which does not show that the pathway is active here.
Class: Metabolism > Glycan biosynthesis and metabolism

## Reactions
UDP-alpha-D-galactose + Procollagen 5-hydroxy-L-lysine <=> UDP + 5-(D-Galactosyloxy)-L-lysine-procollagen (R03380, EC 2.4.1.50). Catalysed by collagen beta-1,O-galactosyltransferase: COLGALT2 (112391196), COLGALT1 (112414714); lysyl hydroxylase/galactosyltransferase/glucosyltransferase: PLOD3 (112399927).
UDP-glucose + 5-(D-Galactosyloxy)-L-lysine-procollagen <=> UDP + 1,2-D-Glucosyl-5-D-(galactosyloxy)-L-lysine-procollagen (R04491, EC 2.4.1.66). Catalysed by lysyl hydroxylase/galactosyltransferase/glucosyltransferase: PLOD3.
UDP-N-acetyl-D-galactosamine + [Protein]-L-serine <=> UDP + Tn antigen (R05907, EC 2.4.1.41). Catalysed by polypeptide N-acetylgalactosaminyltransferase: GALNT14 (112390562), GALNT12 (112392646), GALNT3 (112393589), GALNT13 (112393597), GALNT5 (112393632), GALNT6 (112394059), GALNT11 (112395790), GALNT16 (112396114), GALNT9 (112396234), GALNT15 (112401643), GALNT7 (112403164), GALNTL6 (112403172), 112403185, GALNT4 (112405801), 112405907, GALNT18 (112407704), GALNT10 (112409831), GALNT17 (112412442), GALNT1 (112412455), GALNT2 (112413589).
UDP-D-galactose + Tn antigen <=> UDP + Thomsen-Friedenreich antigen (R05908, EC 2.4.1.122). Catalysed by glycoprotein-N-acetylgalactosamine 3-beta-galactosyltransferase: C1GALT1 (112414535); C1GALT1-specific chaperone 1: C1GALT1C1 (112395072), C1GALT1C1L (112405160).
Dolichyl phosphate D-mannose + [Protein]-L-serine <=> Dolichyl phosphate + G13027 (R07620, EC 2.4.1.109). Catalysed by dolichyl-phosphate-mannose-protein mannosyltransferase: POMT2 (112394870), POMT1 (112411204).
UDP-D-xylose + G13051 <=> UDP + G03532 (R09290, EC 2.4.2.42). Catalysed by UDP-D-xylose:beta-D-glucoside alpha-1,3-D-xylosyltransferase: GXYLT1 (112396661), GXYLT2 (112401016).
GDP-L-fucose + [Protein]-L-serine <=> GDP + G13052 (R09295, EC 2.4.1.221). Catalysed by peptide-O-fucosyltransferase: POFUT1 (112398508), POFUT2 (112408606).
UDP-N-acetyl-D-glucosamine + G13052 <=> UDP + G13053 (R09296, EC 2.4.1.222). Catalysed by fringe: RFNG (112410532), MFNG (112410776), LFNG (112412047).
CMP-N-acetylneuraminate + G13054 <=> CMP + G05914 (R09297, EC 2.4.3.6). Catalysed by N-acetyllactosaminide alpha-2,3-sialyltransferase (sialyltransferase 6): ST3GAL3 (112409988).
CMP-N-acetylneuraminate + G13054 <=> CMP + G10982 (R09298, EC 2.4.3.1). Catalysed by beta-galactoside alpha-2,6-sialyltransferase (sialyltransferase 1): ST6GAL1 (112414577); beta-galactoside alpha-2,6-sialyltransferase (sialyltransferase 2): ST6GAL2 (112408372).
UDP-D-galactose + G13053 <=> UDP + G13054 (R09299, EC 2.4.1.-). Catalysed by beta-1,4-galactosyltransferase 1: B4GALT1 (112405411); beta-1,4-galactosyltransferase 2: B4GALT2 (112409993); beta-1,4-galactosyltransferase 3: B4GALT3 (112407994).
UDP-N-acetyl-D-glucosamine + [Protein]-L-serine <=> UDP + G12573 (R09304, EC 2.4.1.255). Catalysed by protein O-GlcNAc transferase: OGT (112408884); EGF domain-specific O-GlcNAc transferase: EOGT (112400987).
UDP-D-glucose + [Protein]-L-serine <=> UDP + G13051 (R09315, EC 2.4.1.376). Catalysed by EGF-domain serine glucosyl/xylosyltransferase: POGLUT1 (112413462).
UDP-D-glucose + G13052 <=> UDP + G10981 (R09316, EC 2.4.1.-). Catalysed by UDP-glucose:O-linked fucose beta-1,3-glucosyltransferase: B3GLCT (112406697).
UDP-D-xylose + G03532 <=> UDP + G10913 (R12637, EC 2.4.2.62). Catalysed by xylosyl alpha-1,3-xylosyltransferase: XXYLT1 (112404307).

## Other genes on the map
POFUT3 (112413235): peptide-O-fucosyltransferase [K09669; EC 2.4.1.221]
POFUT4 (112396778): peptide-O-fucosyltransferase [K11257; EC 2.4.1.221]
